One subsystem of Path2Models BMID000000140971, a genome-scale metabolic model of Neurospora crassa (strain ATCC 24698 / 74-OR23-1A / CBS 708.71 / DSM 1257 / FGSC 987): 24 reactions and 29 genes.
The model assigns no subsystems; reactions are grouped by the KEGG pathway of their KEGG reaction, so a group may be only a fragment of its pathway. Arrows are two-way because the pipeline did not curate directions.

reaction | equation | compartment | EC | gene rule | PMID
Dolichyl-diphosphate phosphohydrolase | H2O + Dolichyl diphosphate <=> 2 H(+) + Dolichyl phosphate + phosphate | intracellular | 3.6.1.43 | NCU03718 | -
GDPmannose:dolichyl-phosphate O-beta-D-mannosyltransferase | H(+) + GDP-alpha-D-mannose + Dolichyl phosphate <=> Dolichyl phosphate D-mannose + GDP(2-) | intracellular | 2.4.1.83 | NCU05544 or NCU00067 or dpm [NCU07965] | -
MNXR36298_i | Dolichyl phosphate + MNXM9273 <=> Dolichyl phosphate D-mannose + MNXM9265 | intracellular | 2.4.1.260 | NCU07472 | -
R06259_c | Dolichyl phosphate + MNXM9265 <=> Dolichyl phosphate D-mannose + MNXM9262 | intracellular | 2.4.1.259 | NCU04454 | -
R06258_c | Dolichyl phosphate + MNXM9262 <=> Dolichyl phosphate D-mannose + (alpha-D-Mannosyl)4-beta-D-mannosyl-diacetylchitobiosyldiphosphodolichol | intracellular | 2.4.1.258 | NCU06552 | -
R06261_c | Dolichyl phosphate D-mannose + MNXM9273 <=> (alpha-D-Mannosyl)8-beta-D-mannosyl-diacetylchitobiosyldiphosphodolichol + Dolichyl phosphate | intracellular | 2.4.1.261 | NCU04454 | -
R06262_c | Dolichyl phosphate + MNXM9336 <=> (alpha-D-Mannosyl)8-beta-D-mannosyl-diacetylchitobiosyldiphosphodolichol + Dolichyl beta-D-glucosyl phosphate | intracellular | 2.4.1.267 | NCU03317 | -
UDPglucose:dolichyl-phosphate beta-D-glucosyltransferase | UDP + Dolichyl beta-D-glucosyl phosphate <=> UDP-D-glucose(2-) + Dolichyl phosphate | intracellular | 2.4.1.117 | NCU06386 | -
UDP-N-acetyl-D-glucosamine:dolichyl-phosphate N-acetyl-D-glucosamine phosphotransferase | UDP-N-acetyl-alpha-D-glucosamine(2-) + Dolichyl phosphate <=> UMP(2-) + N-Acetyl-D-glucosaminyldiphosphodolichol | intracellular | 2.7.8.15 | NCU10762 | -
UDP-N-acetyl-D-glucosamine:N-acetyl-D-glucosaminyl diphosphodolichol N-acetyl-D-glucosaminyltransferase | H(+) + UDP + N,N'-Diacetylchitobiosyldiphosphodolichol <=> UDP-N-acetyl-alpha-D-glucosamine(2-) + N-Acetyl-D-glucosaminyldiphosphodolichol | intracellular | 2.4.1.141 | NCU03344 | -
MNXR59987_i | MNXM4136 + UDP-N-acetyl-alpha-D-glucosamine(2-) <=> MNXM13387 + UDP | intracellular | 2.4.1.144 | NCU07455 | -
R06264_c | Dolichyl phosphate + MNXM9308 <=> Dolichyl beta-D-glucosyl phosphate + MNXM9258 | intracellular | 2.4.1.-, 2.4.1.256 | NCU07328 | -
R06263_c | Dolichyl phosphate + MNXM9258 <=> Dolichyl beta-D-glucosyl phosphate + MNXM9336 | intracellular | 2.4.1.265 | NCU00163 | -
Dolichyl-beta-D-glucosyl-phosphate dolichylphosphohydrolase | H2O + Dolichyl beta-D-glucosyl phosphate <=> H(+) + D-glucopyranose + Dolichyl phosphate | intracellular | 3.1.4.48 | NCU06386 | -
MNXR16404_i | H2O + MNXM9298 <=> D-glucopyranose + MNXM9295 | intracellular | 3.2.1.84 | gh31-2 [NCU04203] | -
MNXR16405_i | H2O + MNXM9295 <=> D-glucopyranose + MNXM6479 | intracellular | 3.2.1.84 | gh31-2 [NCU04203] | -
R05982_c | 4 H2O + MNXM6479 <=> 4 D-mannopyranose + MNXM9328 | intracellular | 3.2.1.113 | gh47-3 [NCU01059] or gh47-6 [NCU02235] or gh47-1 [NCU02778] or gh47-5 [NCU07067] | -
MNXR16403_i | H2O + MNXM9288 <=> D-glucopyranose + MNXM9298 | intracellular | 3.2.1.106 | gh63-1 [NCU03657] | -
glycosyl transferase family 1 protein | GDP-alpha-D-mannose + MNXM9326 <=> GDP(2-) + (alpha-D-Mannosyl)4-beta-D-mannosyl-diacetylchitobiosyldiphosphodolichol | intracellular | 2.4.1.131 | NCU06779 | -
GDPmannose:glycolipid 1,3-alpha-D-mannosyltransferase | GDP(2-) + alpha-D-Mannosyl-beta-D-mannosyl-diacetylchitobiosyldiphosphodolichol <=> beta-D-Mannosyldiacetylchitobiosyldiphosphodolichol + GDP-alpha-D-mannose | intracellular | 2.4.1.132 | cot-5 [NCU03503] | -
GDPmannose:chitobiosyldiphosphodolichol beta-D-mannosyltransferase | GDP(2-) + beta-D-Mannosyldiacetylchitobiosyldiphosphodolichol <=> N,N'-Diacetylchitobiosyldiphosphodolichol + GDP-alpha-D-mannose | intracellular | 2.4.1.142 | NCU07261 | -
GDP-mannose:glycolipid 1,2-alpha-D-mannosyltransferase | GDP-alpha-D-mannose + MNXM9296 <=> GDP(2-) + MNXM9326 | intracellular | 2.4.1.131 | NCU06779 | -
GDP-D-mannose:D-Man-alpha-(1->3)-D-Man-beta-(1->4)-D-GlcNAc-beta-(1->4)-D-GlcNAc-diphosphodolichol alpha-6-mannosyltransferase | GDP(2-) + MNXM9296 <=> alpha-D-Mannosyl-beta-D-mannosyl-diacetylchitobiosyldiphosphodolichol + GDP-alpha-D-mannose | intracellular | 2.4.1.257 | cot-5 [NCU03503] | -
R05976_c | Dolichyl diphosphate + MNXM9288 <=> Protein asparagine + MNXM9308 | intracellular | 2.4.99.18 | ti [NCU10497] or NCU00669 or NCU02541 or NCU03995 or NCU09216 or NCU11248 | -

Subsystem: N-Glycan biosynthesis